Organism: Triticum aestivum
Source: MapMan bin assignment (PLAZA 5.0)

Methylcrotonoyl-CoA carboxylase heterodimer (6):
- LOC123088070 (methylcrotonoyl-CoA carboxylase beta chain, mitochondrial)
- LOC123102270 (methylcrotonoyl-CoA carboxylase subunit alpha, mitochondrial)
- LOC123110466 (methylcrotonoyl-CoA carboxylase subunit alpha, mitochondrial)
- LOC123119456 (methylcrotonoyl-CoA carboxylase subunit alpha, mitochondrial)
- LOC123148371 (methylcrotonoyl-CoA carboxylase beta chain, mitochondrial)
- LOC123164970 (methylcrotonoyl-CoA carboxylase beta chain, mitochondrial)

Hydroxymethylglutaryl-CoA lyase (6):
LOC123061072, LOC123069663, LOC123078147, LOC123103077, LOC123111262, LOC123120464

Methylglutaconyl-CoA hydratase (4):
LOC123134337, LOC123137747, LOC123144979, TraesCS6D03G0551000

MapMan bin: Amino acid metabolism > degradation > branched-chain amino acid > leucine
Identifier: 4.2.7.5
Parent bin: Amino acid metabolism > degradation > branched-chain amino acid
Child terms with annotated genes: Amino acid metabolism > degradation > branched-chain amino acid > leucine > methylcrotonoyl-CoA carboxylase heterodimer (6); Amino acid metabolism > degradation > branched-chain amino acid > leucine > hydroxymethylglutaryl-CoA lyase (6); Amino acid metabolism > degradation > branched-chain amino acid > leucine > methylglutaconyl-CoA hydratase (4)
